Glycolate biosynthesis in Halomonas icarae

Class: Organic acid metabolism. Proteins placed by automatic annotation (unreviewed entries).

Sub-pathway: glycolate from 2-phosphoglycolate
Step 1 of 1: phosphoglycolate phosphatase (EC 3.1.3.18). Genes: GRB80_07755 (A0A7X5AKU6)
  2-phosphoglycolate + H2O = glycolate + phosphate [RHEA:14369]
